choline biosynthesis I

Organism: Zea mays CML228
Source: MaizeGDB_E2P2_CML228 E2P2 pathway table (computationally predicted pathway/genome database)

Identifier: PWY-3385
Pathway class: Choline Biosynthesis
Linked pathways: phosphocholine -> choline biosynthesis III; choline -> glycine betaine biosynthesis III (plants)
Evidence in the reference record: computational
References: PMID 7748903

Summary (from the reference record of this pathway):
General information: Choline is a fundamental metabolite in plants because of its contribution to the synthesis of the membrane phospholipid phosphatidylcholine, which accounts for 40 to 60% of lipids in non-plastid plant membranes [PMID 12215503]. Choline is also a precursor for the formation of glycine betaine (glycine betaine biosynthesis III (plants)) in certain plants such as spinach, where this osmoprotectant is accumulated and confers also tolerance to salinity, drought, and other environmental stresses. In addition choline has been recognized as an essential nutrient for humans [PMID 11481443]. The choline biosynthetic pathway enables plants to decouple choline synthesis from lipid metabolism (Kennedy pathway - diacylglycerol and triacylglycerol biosynthesis) and provides them with the metabolic flexibility to adapt to environmental conditions where large and variable amounts of choline are beneficial for survival [PMID 11461929]. Pathway information: The first step in choline biosynthesis is the direct decarboxylation of serine to ethanolamine [PMID 11461929], which is catalyzed by a serine decarboxylase unique to plants [PMID 14634155]. Ethanolamine is widely recognized as the entrance compound to choline biosynthesis. The synthesis of choline from ethanolamine may take place at three parallel pathways, where three consecutive N-methylation steps are carried out either on free bases, phospho-bases, or phosphatidyl-bases [PMID 11481443]. Although choline biosynthesis accommodates different pathways in plants, most of them share the enzymatic step forming phosphoethanolamine. The N-methylation, catalyzed by the phosphoethanolamine N-methyltransferase (PEAMT), is considered to be the committing step exerting a major control over flux throughout the pathway. It has been demonstrated that the PEAMT of spinach catalyzes all three N-methylations necessary to yield phosphocholine. The confirmed intermediates of this pathway have been determined as monomethyl- and dimethylphosphoethanolamine [PMID 10799484]. However, Weretilnyk and coworkers [PMID 12228655] argued that the N-methylation of those three steps may be exercised by two different enzymes as they found a different behavior of the enzyme(s) in response to different light settings. The pathway displayed (methylation pathway) represents the main biosynthetic route as found in the chenopods family. The N-methylation may also occur species-specific on the free-base level or the phosphatidyl-base level as shown for soybean, castor bean and barley. Consequently, it has been assumed that the reactions embedded in the nucleotide and methylation pathways may be two characteristics of one overall phosphoaminoalcohol pathway for the formation of phosphatidylcholine in plants. The further metabolic fate of phosphocholine is also species-specific. Phosphocholine can either be directly dephosphorylated to release choline as observed in spinach [PMID 12232019] or incorporated into phosphatidylcholine with the subsequent release of choline, as in tobacco [PMID 10806254]. It has also been suggested that the hydrolization of sinapine yielding sinapic acid and cholin (sinapate ester biosynthesis) may contribute to the content of free choline in plants. The biosynthesis of choline appears to be regulated by a feedback response of phosphocholine inhibiting its own synthesis by decreasing N-methyltransferase (PEAMT) activities involved in the pathway [PMID 10799484]. Pre-growth of carrot and soybean suspension cells as well as Lemna paucicostata in choline enriched culture medium caused a significant decrease of methylated derivatives of phosphoethanolamine. In contrast, the activity of PEAMT was considerably increased when plants were exposed to salt stress [PMID 10799484] [PMID 12232019], which is consistent with the high demand for choline as osmoprotectant precursor in such plants.

Steps:
1. H+ + L-serine => ethanolamine + CO2 (EC 4.1.1; RXN-5641)
   no enzyme is linked to this step in the database
2. ethanolamine + ATP => H+ + O-phosphoethanolamine + ADP (EC 2.7.1.82; ETHANOLAMINE-KINASE-RXN)
   enzyme: ethanolamine kinase, encoded by Zm00022ab028360, Zm00022ab100820, Zm00022ab156420, Zm00022ab298920, Zm00022ab319720, Zm00022ab343420
3. S-adenosyl-L-methionine + O-phosphoethanolamine => H+ + S-adenosyl-L-homocysteine + N-methylethanolamine phosphate (EC 2.1.1.103; 2.1.1.103-RXN)
   enzyme: phosphoethanolamine N-methyltransferase, encoded by Zm00022ab046290, Zm00022ab085810, Zm00022ab149420, Zm00022ab157440, Zm00022ab224320, Zm00022ab226940, Zm00022ab241380, Zm00022ab299710, Zm00022ab347130, Zm00022ab351900, Zm00022ab367010, Zm00022ab373370, Zm00022ab449990
4. S-adenosyl-L-methionine + N-methylethanolamine phosphate => H+ + N-dimethylethanolamine phosphate + S-adenosyl-L-homocysteine (EC 2.1.1.103; RXN-5642)
   no enzyme is linked to this step in the database
5. S-adenosyl-L-methionine + N-dimethylethanolamine phosphate => H+ + phosphocholine + S-adenosyl-L-homocysteine (EC 2.1.1.103; RXN-5643)
   no enzyme is linked to this step in the database
6. phosphocholine + H2O => choline + phosphate (EC 3.1.3.75; RXN-5647; location: periplasm (sensu Gram-negative Bacteria))
   enzyme: phosphoethanolamine/phosphocholine phosphatase, encoded by Zm00022ab243050

Genes (20): Zm00022ab028360, Zm00022ab100820, Zm00022ab156420, Zm00022ab298920, Zm00022ab319720, Zm00022ab343420, Zm00022ab046290, Zm00022ab085810, Zm00022ab149420, Zm00022ab157440, Zm00022ab224320, Zm00022ab226940, Zm00022ab241380, Zm00022ab299710, Zm00022ab347130, Zm00022ab351900, Zm00022ab367010, Zm00022ab373370, Zm00022ab449990, Zm00022ab243050
